Organism: Piscibacillus halophilus. Proteins placed by automatic annotation (unreviewed entries).

Member: acyl phosphate:glycerol-3-phosphate acyltransferase (EC 2.3.1.275). Genes: plsY (SAMN05216362_1255, A0A1H9IHP5)
  an acyl phosphate + sn-glycerol 3-phosphate = a 1-acyl-sn-glycero-3-phosphate + phosphate [RHEA:34075]
Member: phosphate acyltransferase (EC 2.3.1.274). Genes: plsX (SAMN05216362_10199, A0A1H8YVL7)
  a fatty acyl-[ACP] + phosphate = an acyl phosphate + holo-[ACP] [RHEA:42292]

Pathway: phospholipid metabolism (lipid metabolism) in Piscibacillus halophilus.
